Thiamine biosynthesis in Paraurantiacibacter namhicola JCM 16345

Genome GCF_001687545.1 (Alphaproteobacteria); 6 of 11 orthologous groups present.

- ThiC, 4-amino-2-methyl-5-hydroxymethylpyrimidine (HMP) synthase ThiC (COG0422; EC 4.1.99.17): A6F65_RS04675 (WP_067786389.1, 627 aa)
- ThiD, Hydroxymethylpyrimidine/phosphomethylpyrimidine kinase (COG0351; EC 2.7.1.49;EC 2.7.4.7): A6F65_RS12340 (WP_083989540.1, 269 aa)
- ThiS, Sulfur carrier protein ThiS (COG2104): A6F65_RS02285 (WP_083989156.1, 326 aa)
- ThiE, Thiamine monophosphate synthase (COG0352; EC 2.5.1.3): A6F65_RS03160 (WP_067785910.1, 186 aa), A6F65_RS07640 (WP_067787430.1, 205 aa)
- ThiG, Thiazole synthase ThiGH, ThiG subunit (COG2022; EC 2.8.1.10): A6F65_RS02285 (WP_083989156.1, 326 aa)
- ThiL, Thiamine monophosphate kinase (COG0611; EC 2.7.4.16): A6F65_RS05610 (WP_067790160.1, 296 aa)
Not found in this genome: ThiI (COG0301), ThiH (COG1060), ThiM (COG2145), ThiN (COG1564), ThiR (COG1992)
